Pathway: O-Antigen nucleotide sugar biosynthesis - Porphyromonas somerae
KEGG pathway psoe00541
Organism: Porphyromonas somerae (Prokaryotes > Bacteria > Bacteroidota > Porphyromonas)
Projected from a reference pathway through KEGG orthologs, so not all of it need apply to this organism.
Class: Metabolism > Glycan biosynthesis and metabolism

The O-antigen is a repetitive glycan polymer with a repeat unit of two to six sugar residues, and comprises the outermost and immunogenic domain of the lipopolysaccharide (map00540). Most of the sugar residues are derived from nucleotide sugars and the genes for their biosynthesis seem to be well conserved among Gram-negative bacterial species. They include UDP-sugars synthesized from Glc-1P via UDP-Glc or from GlcNAc-1P via UDP-GlcNAc, GDP-sugars synthesized from Fru-6P via GDP-Man, and dTDP-sugars and CDP-sugars synthesized from Glc-1P via dTDP-Glc and CDP-Glc, respectively. CMP-sugars are also synthesized from UDP-GlcNAc. The O-antigen nucleotide sugar biosynthesis genes often form gene clusters with glycosyltransferase genes and other processing genes such as for translocation and polymerization.

dTDP-L-Rha biosynthesis, Glc-1P => dTDP-L-Rha (module M00793, complete in this genome):
Step 1: D-Glucose 1-phosphate => dTDP-glucose. dTTP + D-Glucose 1-phosphate <=> Diphosphate + dTDP-glucose (R02328, EC 2.7.7.24). Catalysed by glucose-1-phosphate thymidylyltransferase: rmlA (CE91St14_11260).
Step 2: dTDP-glucose => dTDP-4-oxo-6-deoxy-D-glucose. dTDP-glucose <=> dTDP-4-oxo-6-deoxy-D-glucose + H2O (R06513, EC 4.2.1.46). Catalysed by dTDP-glucose 4,6-dehydratase: CE91St14_04140.
Step 3: dTDP-4-oxo-6-deoxy-D-glucose <=> dTDP-4-dehydro-beta-L-rhamnose (R06514, EC 5.1.3.13). Catalysed by dTDP-4-dehydrorhamnose 3,5-epimerase: CE91St14_04050.
Step 4: dTDP-4-dehydro-beta-L-rhamnose => dTDP-L-rhamnose. dTDP-L-rhamnose + NADP+ <=> dTDP-4-dehydro-beta-L-rhamnose + NADPH + H+ (R02777, EC 1.1.1.133). Catalysed by dTDP-4-dehydrorhamnose reductase: CE91St14_16330.

GDP-L-Fuc biosynthesis, GDP-Man => GDP-L-Fuc (module M01016, complete in this genome):
Step 1: GDP-mannose => GDP-4-dehydro-6-deoxy-D-mannose. GDP-mannose <=> GDP-4-dehydro-6-deoxy-D-mannose + H2O (R00888, EC 4.2.1.47). Catalysed by GDPmannose 4,6-dehydratase: gmd (CE91St14_06640).
Step 2: GDP-4-dehydro-6-deoxy-D-mannose => GDP-L-fucose. GDP-L-fucose + NADP+ <=> GDP-4-dehydro-6-deoxy-D-mannose + NADPH + H+ (R05692, EC 1.1.1.271). Catalysed by GDP-L-fucose synthase: fcl (CE91St14_06650).

Further reactions:
UDP-glucose => UDP-glucuronate. UDP-glucose + H2O + 2 NAD+ <=> UDP-glucuronate + 2 NADH + 2 H+ (R00286, EC 1.1.1.22). Catalysed by UDPglucose 6-dehydrogenase: CE91St14_01580.
D-Mannose 1-phosphate <=> GDP-mannose. GTP + D-Mannose 1-phosphate <=> Diphosphate + GDP-mannose (R00885, EC 2.7.7.13). Catalysed by mannose-1-phosphate guanylyltransferase: CE91St14_04460, CE91St14_15290.

Other genes on the map:
CE91St14_12200: UDP-glucose 4-epimerase [K01784; EC 5.1.3.2]
CE91St14_06350: hypothetical protein [K08679; EC 5.1.3.6]
CE91St14_01450: mannose-6-phosphate isomerase [K01809; EC 5.3.1.8]
CE91St14_06970: phosphoglucomutase [K01840; EC 5.4.2.8]

Compounds on the reference map, across all species:
UDP-glucose; UDP-N-acetyl-alpha-D-glucosamine; UDP-alpha-D-galactose; D-Fructose 6-phosphate; GDP-mannose; D-Glucose 1-phosphate; CMP-N-acetylneuraminate; UDP-glucuronate; UDP-N-acetyl-D-galactosamine; N-Acetylneuraminate; D-Mannose 6-phosphate; GDP-L-fucose; CDP-glucose; UDP-D-galacturonate; D-Mannose 1-phosphate; N-Acetyl-D-mannosamine; dTDP-4-dehydro-beta-L-rhamnose; dTDP-glucose; UDP-N-acetyl-D-mannosamine; CDP-4-dehydro-6-deoxy-D-glucose; GDP-4-dehydro-6-deoxy-D-mannose; CDP-abequose; UDP-L-iduronate; GDP-6-deoxy-D-talose; GDP-6-deoxy-D-mannose; dTDP-6-deoxy-beta-L-talose; dTDP-L-rhamnose; CDP-3,6-dideoxy-D-glucose; CDP-3,6-dideoxy-D-mannose; UDP-alpha-D-galactofuranose; dTDP-4-amino-4,6-dideoxy-D-glucose; CDP-4-dehydro-3,6-dideoxy-D-glucose; dTDP-4-amino-4,6-dideoxy-D-galactose; N-Acetyl-alpha-D-glucosamine 1-phosphate; UDP-N-acetyl-2-amino-2-deoxy-D-glucuronate; UDP-2-acetamido-4-dehydro-2,6-dideoxyglucose; UDP-2-acetamido-4-amino-2,4,6-trideoxy-alpha-D-glucose; dTDP-4-acetamido-4,6-dideoxy-D-glucose; UDP-N-acetyl-D-mannosaminouronate; dTDP-D-fucose; dTDP-4-oxo-6-deoxy-D-glucose; dTDP-3-oxo-6-deoxy-D-glucose; dTDP-3-amino-3,6-dideoxy-D-glucose; UDP-N-acetyl-D-galactosaminuronic acid; CDP-4-dehydro-3,6-dideoxy-D-glucose epimer; CDP-ascarylose; UDP-2,3-diacetamido-2,3-dideoxy-alpha-D-glucuronate; UDP-2,3-diacetamido-2,3-dideoxy-alpha-D-mannuronate; UDP-2-acetamido-2,6-dideoxy-beta-L-arabino-hexos-4-ulose; dTDP-3-amino-3,6-dideoxy-alpha-D-galactopyranose; dTDP-3-dehydro-6-deoxy-alpha-D-galactopyranose; UDP-4-amino-4,6-dideoxy-N-acetyl-beta-L-altrosamine; UDP-2,4-bis(acetamido)-2,4,6-trideoxy-beta-L-altropyranose; 2,4-Bis(acetamido)-2,4,6-trideoxy-beta-L-altropyranose; Pseudaminic acid; CMP-pseudaminic acid; dTDP-3-acetamido-3,6-dideoxy-alpha-D-galactopyranose; UDP-2-acetamido-3-amino-2,3-dideoxy-alpha-D-glucuronate; UDP-2-acetamido-2-deoxy-alpha-D-ribo-hex-3-uluronate; dTDP-4-acetamido-4,6-dideoxy-alpha-D-galactose; GDP-4-dehydro-3,6-dideoxy-alpha-D-mannose; GDP-beta-L-colitose; GDP-4-amino-4,6-dideoxy-alpha-D-mannose; GDP-4-acetamido-4,6-dideoxy-alpha-D-mannose; dTDP-alpha-D-fucofuranose; UDP-2-acetamido-2,6-dideoxy-beta-L-talose; UDP-2-acetamido-2,6-dideoxy-beta-L-lyxo-4-hexulose; UDP-N-acetyl-beta-L-fucosamine; UDP-2-acetamido-2-deoxy-alpha-D-galacturonamide; UDP-2,3-dideoxy-2-acetamido-3-acetamidino-alpha-D-mannuronic acid; UDP-2-acetamido-4-(D-alanylamino)-2,4,6-trideoxy-alpha-D-glucopyranose; UDP-2-acetamido-4-(D-alanylamino)-2,4,6-trideoxy-alpha-D-mannopyranose; 2-Acetamido-4-(D-alanylamino)-2,4,6-trideoxy-D-mannopyranose; 5-N-Acetyl-7-N-(D-alanyl)-legionaminic acid; CMP-5-N-acetyl-7-N-(D-alanyl)-legionaminic acid; UDP-2,4-diacetamido-2,4,6-trideoxy-beta-L-idose; UDP-2,4-diacetamido-2,4,6-trideoxy-beta-L-gulose; 2,4-Diacetamido-2,4,6-trideoxy-beta-L-gulose; 5,7-Diacetamido-3,5,7,9-tetradeoxy-L-glycero-D-galacto-non-2-ulosonic acid; CMP-5,7-diacetamido-3,5,7,9-tetradeoxy-L-glycero-D-galacto-non-2-ulosonic acid; dTDP-3-acetamido-3,6-dideoxy-alpha-D-glucose; UDP-2-acetamido-2,6-dideoxy-beta-L-mannose; UDP-2-acetamido-2,6-dideoxy-beta-L-glucose; UDP-2-acetamido-2,6-dideoxy-alpha-D-galactose; UDP-2-acetamido-2,6-dideoxy-alpha-D-glucose; UDP-2,6-dideoxy-2-acetamidino-beta-L-galactose; UDP-4-amino-4,6-dideoxy-N-acetyl-beta-L-idosamine; GDP-N-formyl-alpha-D-perosamine; UDP-2-acetamido-4-amino-2,4,6-trideoxy-D-galactose; UDP-2-acetamido-2-deoxy-L-altruronic acid

Modules complete in this genome:
dTDP-L-Rha biosynthesis, Glc-1P => dTDP-L-Rha (M00793)
GDP-L-Fuc biosynthesis, GDP-Man => GDP-L-Fuc (M01016)

Related pathways:
Amino sugar and nucleotide sugar metabolism
